Methylamine degradation in Paenibacillus methanolicus

Class: One-carbon metabolism. Proteins placed by automatic annotation (unreviewed entries).

Other members. Genes: BCM02_101521 (A0A5S5CK78)
